LPS core biosynthesis in Elizabethkingia meningoseptica

Class: Bacterial outer membrane biogenesis. Proteins placed by automatic annotation (unreviewed entries).

Member: lipid IVA 3-deoxy-D-manno-octulosonic acid transferase (EC 2.4.99.12). Genes: BMF97_00375 (A0A1T3I9P2)
  lipid IVA (E. coli) + CMP-3-deoxy-beta-D-manno-octulosonate = alpha-Kdo-(2->6)-lipid IVA (E. coli) + CMP + H(+) [RHEA:28066]
